Aeromonas_bestiarum_S9_bc9_testmultiplegenomes (TheMEMOLab/SalmonMicrobialGenomeAtlas_SMGA), a genome-scale metabolic model of Aeromonas bestiarum: subsystems with one or two reactions

Aminobenzoate degradation
- 4-nitrophenyl phosphate(2-) + H2O -> H+ + phosphate + 4-Hydroxynitrobenzene, p-Nitrophenol in the cytosol. 4-Nitrophenyl phosphate phosphohydrolase, encoded by Aeromonas_bestiarum_S9_bc9__testmultiplegenomes.RAST.CDS.693 or Aeromonas_bestiarum_S9_bc9__testmultiplegenomes.RAST.CDS.694.

Tetrahydrobiopterin metabolism
- GTP + H2O -> 7,8-dihydroneopterin 3-triphosphate(4-) + Formate + H+ in the cytosol. GTP Cyclohydrolase I (EC 3.5.4.16), encoded by Aeromonas_bestiarum_S9_bc9__testmultiplegenomes.RAST.CDS.1942.
- 4a-hydroxytetrahydrobiopterin -> 6,7-dihydrobiopterin + H2O in the cytosol. Tetrahydrobiopterin-4A-Carbinolamine Dehydratase, encoded by Aeromonas_bestiarum_S9_bc9__testmultiplegenomes.RAST.CDS.1066 or Aeromonas_bestiarum_S9_bc9__testmultiplegenomes.RAST.CDS.1067.

Miscellaneous
- CO2 + H2O <-> H+ + Bicarbonate in the cytosol. Carboxylic Acid Dissociation, encoded by Aeromonas_bestiarum_S9_bc9__testmultiplegenomes.RAST.CDS.3324 or Aeromonas_bestiarum_S9_bc9__testmultiplegenomes.RAST.CDS.76.

Inorganic ion metabolism
- Mercury + NADP+ <-> H+ + Hg2+ + NADPH in the cytosol. Hg:NADP+ oxidoreductase, encoded by Aeromonas_bestiarum_S9_bc9__testmultiplegenomes.RAST.CDS.2003.

Geraniol degradation
- 3-Hydroxy-3-(4-methylpent-3-en-1-yl)glutaryl-CoA <-> 7-Methyl-3-oxo-6-octenoyl-CoA + Acetate in the cytosol. 3-hydroxy-3-(4-methylpent-3-en-1-yl)glutaryl-CoA acetate-lyase, encoded by Aeromonas_bestiarum_S9_bc9__testmultiplegenomes.RAST.CDS.1554.

Biosynthesis of siderophore group nonribosomal peptides
- H2O + Isochorismate -> 2,3-Dihydro-2,3-dihydroxybenzoate + Pyruvate in the cytosol. isochorismatase (EC 3.3.2.1), encoded by Aeromonas_bestiarum_S9_bc9__testmultiplegenomes.RAST.CDS.1626 or (Aeromonas_bestiarum_S9_bc9__testmultiplegenomes.RAST.CDS.2698 or Aeromonas_bestiarum_S9_bc9__testmultiplegenomes.RAST.CDS.242 or Aeromonas_bestiarum_S9_bc9__testmultiplegenomes.RAST.CDS.860).

Benzoate degradation
- 5-Oxo-4,5-dihydrofuran-2-acetate + H2O -> 3-Oxoadipate + H+ in the cytosol. 3-oxoadipate enol-lactone hydrolase (EC 3.1.1.24), encoded by Aeromonas_bestiarum_S9_bc9__testmultiplegenomes.RAST.CDS.767 or Aeromonas_bestiarum_S9_bc9__testmultiplegenomes.RAST.CDS.1949 or Aeromonas_bestiarum_S9_bc9__testmultiplegenomes.RAST.CDS.1863.

Histone phosphorylation
- H+ + Protein N-pros-phosphohistidine + L-Sorbose <-> Protein histidine + L-Sorbose 1-phosphate in the cytosol. Protein-N(pai)-phosphohistidine:sugar N(pai)-phosphotransferase, encoded by Aeromonas_bestiarum_S9_bc9__testmultiplegenomes.RAST.CDS.2162.
- galactitol + Protein N-pros-phosphohistidine -> Galactitol 1-phosphate + Protein histidine in the cytosol. Protein-N(pai)-phosphohistidine:sugar N(pai)-phosphotransferase, encoded by Aeromonas_bestiarum_S9_bc9__testmultiplegenomes.RAST.CDS.3529 or Aeromonas_bestiarum_S9_bc9__testmultiplegenomes.RAST.CDS.3528.

Others
- NADP+ + Protein dithiol <-> H+ + NADPH + Protein disulfide in the cytosol. NADPH protein-disulfide oxidoreductase, encoded by Aeromonas_bestiarum_S9_bc9__testmultiplegenomes.RAST.CDS.2882.
- H2O + Peptide-L-methionine + Oxidized thioredoxin <-> Peptide-L-methionine (R)-S-oxide + Reduced thioredoxin in the cytosol. Peptide-methionine thioredoxin-disulfide S-oxidoreductase, encoded by Aeromonas_bestiarum_S9_bc9__testmultiplegenomes.RAST.CDS.4361.

Lipoate metabolism
- ATP + Lipoate <-> lipoyl-AMP(1-) + Diphosphate in the cytosol. RE1944 (EC 2.7.7.63, 6.3.1.20), encoded by Aeromonas_bestiarum_S9_bc9__testmultiplegenomes.RAST.CDS.514 or Aeromonas_bestiarum_S9_bc9__testmultiplegenomes.RAST.CDS.2341.

Selenoamino acid metabolism
- ATP + H2O + selenomethionine -> phosphate + Diphosphate + Se-Adenosylselenomethionine in the cytosol. Selenomethionine Adenosyltransferase (EC 2.5.1.6), encoded by Aeromonas_bestiarum_S9_bc9__testmultiplegenomes.RAST.CDS.353.
- ATP + H2O + Selenide -> AMP + phosphate + Selenophosphate in the cytosol. Selenophosphate Synthase (EC 2.7.9.3), encoded by Aeromonas_bestiarum_S9_bc9__testmultiplegenomes.RAST.CDS.1397.

Plant polysaccharide degradation
- H2O + Sucrose -> D-Fructose + D-glucose in the cytosol. sucrose hydrolyzing enzyme (EC 2.4.1.10, 2.4.1.4, 2.4.1.9), encoded by Aeromonas_bestiarum_S9_bc9__testmultiplegenomes.RAST.CDS.506.